Organism: Vidua chalybeata. Proteins placed by automatic annotation (unreviewed entries).

Sub-pathway: UDP-alpha-D-glucuronate from UDP-alpha-D-glucose
Step 1 of 1: UDP-glucose 6-dehydrogenase (EC 1.1.1.22). Genes: Ugdh (VIDCHA_R03067, A0A851KFL2)
  UDP-alpha-D-glucose + 2 NAD(+) + H2O = UDP-alpha-D-glucuronate + 2 NADH + 3 H(+) [RHEA:23596]

Pathway: UDP-alpha-D-glucuronate biosynthesis (nucleotide-sugar biosynthesis) in Vidua chalybeata.
